Organism: Paractinoplanes abujensis. Proteins placed by automatic annotation (unreviewed entries).

Other members. Genes: BKA14_002880 (A0A7W7CQ95), BKA14_002198 (A0A7W7G1E7)

Pathway: 1,4-dihydroxy-2-naphthoate biosynthesis (quinol/quinone metabolism) in Paractinoplanes abujensis.
